Organism: Medicago truncatula
Source: MtruncatulaCyc table of 20230103 (computationally predicted pathway/genome database)

Reactions in order:
1. 2 (2E,6E)-farnesyl diphosphate => presqualene diphosphate + diphosphate (EC 2.5.1.103)
   enzyme: presqualene diphosphate synthase, encoded by MtrunA17_Chr4g0035841
2. presqualene diphosphate + NAD(P)H + H+ => squalene + NAD(P)+ + diphosphate (EC 2.5.1.21)
   enzyme: squalene synthase, encoded by MtrunA17_Chr4g0035841
3. squalene + dioxygen + a reduced [NADPH-hemoprotein reductase] => (3S)-2,3-epoxy-2,3-dihydrosqualene + H2O + an oxidized [NADPH-hemoprotein reductase] (EC 1.14.14.17)
   enzyme: squalene,NADPH:oxygen oxidoreductase (2,3-epoxidizing), encoded by MtrunA17_Chr1g0152061, MtrunA17_Chr3g0135201, MtrunA17_Chr4g0049291, MtrunA17_Chr5g0411591, MtrunA17_Chr6g0463581, MtrunA17_Chr6g0463591, MtrunA17_Chr6g0463601, MtrunA17_Chr6g0463741, MtrunA17_Chr6g0463751, MtrunA17_Chr6g0463761, MtrunA17_Chr6g0463771, MtrunA17_Chr6g0463781, MtrunA17_Chr7g0240231
4. (3S)-2,3-epoxy-2,3-dihydrosqualene => cycloartenol (EC 5.4.99.8)
   enzyme: cycloartenol synthase, encoded by MtrunA17_Chr5g0396321, MtrunA17_Chr6g0486381, MtrunA17_Chr6g0486391, MtrunA17_Chr6g0486401, MtrunA17_Chr6g0486411, MtrunA17_Chr6g0488821, MtrunA17_Chr7g0238831, MtrunA17_Chr7g0238841
5. S-adenosyl-L-methionine + cycloartenol => H+ + S-adenosyl-L-homocysteine + 24-methylenecycloartanol (EC 2.1.1.41)
   no enzyme is linked to this step in the database
6. 24-methylenecycloartanol + NADH + dioxygen + H+ => 4α-hydroxymethyl,4β,14α-dimethyl-9β,19-cyclo-5α-ergost-24(24^1)-en-3β-ol + NAD+ + H2O (EC 1.14.13)
   no enzyme is linked to this step in the database
7. 4α-hydroxymethyl,4β,14α-dimethyl-9β,19-cyclo-5α-ergost-24(24^1)-en-3β-ol + NADH + dioxygen + H+ => 4α-formyl,4β,14α-dimethyl-9β,19-cyclo-5α-ergost-24(24^1)-en-3β-ol + NAD+ + 2 H2O (EC 1.14.13)
   no enzyme is linked to this step in the database
8. 4α-formyl,4β,14α-dimethyl-9β,19-cyclo-5α-ergost-24(24^1)-en-3β-ol + NADH + dioxygen => 4α-carboxy-4β,14α-dimethyl-9β,19-cyclo-5α-ergost-24(24^1)-en-3β-ol + NAD+ + H2O (EC 1.14.13)
   no enzyme is linked to this step in the database
9. 4α-carboxy-4β,14α-dimethyl-9β,19-cyclo-5α-ergost-24(24^1)-en-3β-ol + NAD+ => cycloeucalenone + NADH + CO2 (EC 1.1.1.eh)
   enzyme: enzyme, encoded by MtrunA17_Chr4g0033711, MtrunA17_Chr3g0136511, MtrunA17_Chr1g0157471
10. cycloeucalenone + NADPH + H+ => cycloeucalenol + NADP+ (EC 1.1.1.270)
   no enzyme is linked to this step in the database
11. cycloeucalenol => obtusifoliol (EC 5.5.1.9)
   enzyme: cycloeucalenol isomerase, encoded by MtrunA17_Chr3g0116181
12. obtusifoliol + 3 dioxygen + 3 reduced [NADPH-hemoprotein reductase] => 4α-methyl-5α-ergosta-8,14,24(28)-trien-3β-ol + formate + 4 H2O + 3 oxidized [NADPH-hemoprotein reductase] + H+ (EC 1.14.14.154)
   enzyme: obtusifoliol-14α-demethylase, encoded by MtrunA17_Chr2g0321461, MtrunA17_Chr6g0461641
   enzyme: sterol 14alpha-demethylase, encoded by MtrunA17_Chr8g0334941, MtrunA17_Chr8g0334891
13. 4α-methyl-5α-ergosta-8,14,24(28)-trien-3β-ol + NADPH + H+ => 4α-methyl-5α-ergosta-8,24-dien-3β-ol + NADP+ (EC 1.3.1.70)
   no enzyme is linked to this step in the database
14. 4α-methyl-5α-ergosta-8,24-dien-3β-ol => 24-methylenelophenol (EC 5.3.3.5)
   enzyme: 4α-methyl-5α-ergosta-8,24-dien-3β-ol isomerase, encoded by MtrunA17_Chr6g0484851, MtrunA17_Chr6g0484861
15. S-adenosyl-L-methionine + 24-methylenelophenol => H+ + 24-ethylidenelophenol + S-adenosyl-L-homocysteine (EC 2.1.1.143)
   enzyme: sterol 24C methyltransferase, encoded by MtrunA17_Chr3g0143441
16. 24-ethylidenelophenol + NADH + dioxygen + H+ => 4α-hydroxymethyl-stigmasta-7,24(24^1)-dien-3β-ol + NAD+ + H2O (EC 1.14.13)
   no enzyme is linked to this step in the database
17. 4α-hydroxymethyl-stigmasta-7,24(24^1)-dien-3β-ol + NADH + dioxygen + H+ => 4α-formyl-stigmasta-7,24(24^1)-dien-3β-ol + NAD+ + 2 H2O (EC 1.14.13)
   no enzyme is linked to this step in the database
18. 4α-formyl-stigmasta-7,24(24^1)-dien-3β-ol + NADH + dioxygen => 4α-carboxy-stigmasta-7,24(24^1)-dien-3β-ol + NAD+ + H2O (EC 1.14.13)
   no enzyme is linked to this step in the database
19. 4α-carboxy-stigmasta-7,24(24^1)-dien-3β-ol + NAD+ => avenastenone + NADH + CO2 (EC 1.1.1.eh)
   enzyme: enzyme, encoded by MtrunA17_Chr4g0033711, MtrunA17_Chr3g0136511, MtrunA17_Chr1g0157471
20. avenastenone + NADPH + H+ => avenasterol + NADP+ (EC 1.1.1.270)
   no enzyme is linked to this step in the database
21. avenasterol + 2 ferrocytochrome b5 + dioxygen + 2 H+ => 5-dehydroavenasterol + 2 ferricytochrome b5 + 2 H2O (EC 1.14.19.20)
   enzyme: Delta(7)-sterol 5(6)-desaturase, encoded by MtrunA17_Chr6g0457841, MtrunA17_Chr6g0457831, MtrunA17_Chr6g0457821, MtrunA17_Chr6g0457811, MtrunA17_Chr6g0457801
22. 5-dehydroavenasterol + NADPH + H+ => isofucosterol + NADP+ (EC 1.3.1.21)
   no enzyme is linked to this step in the database
23. isofucosterol => Δ24-25-sitosterol
   no enzyme is linked to this step in the database
24. Δ24-25-sitosterol + H+ + NADPH => sitosterol + NADP+
   no enzyme is linked to this step in the database
25. sitosterol + a reduced [NADPH-hemoprotein reductase] + dioxygen => stigmasterol + an oxidized [NADPH-hemoprotein reductase] + 2 H2O (EC 1.14.19.41)
   no enzyme is linked to this step in the database
26. 24-methylenelophenol + dioxygen + NADH + H+ => 4α-hydroxymethyl-ergosta-7,24(24^1)-dien-3β-ol + NAD+ + H2O (EC 1.14.13)
   no enzyme is linked to this step in the database
   follows step 14
27. 4α-hydroxymethyl-ergosta-7,24(24^1)-dien-3β-ol + dioxygen + NADH + H+ => 4α-formyl-ergosta-7,24(24^1)-dien-3β-ol + NAD+ + 2 H2O (EC 1.14.13)
   no enzyme is linked to this step in the database
28. 4α-formyl-ergosta-7,24(24^1)-dien-3β-ol + dioxygen + NADH => 4α-carboxy-ergosta-7,24(24^1)-dien-3β-ol + NAD+ + H2O (EC 1.14.13)
   no enzyme is linked to this step in the database
29. 4α-carboxy-ergosta-7,24(24^1)-dien-3β-ol + NAD+ => episterone + NADH + CO2 (EC 1.1.1.eh)
   enzyme: enzyme, encoded by MtrunA17_Chr4g0033711, MtrunA17_Chr3g0136511, MtrunA17_Chr1g0157471
30. episterone + NADPH + H+ => episterol + NADP+ (EC 1.1.1)
   no enzyme is linked to this step in the database
31. episterol + dioxygen + 2 ferrocytochrome b5 + 2 H+ => ergosta-5,7,24(28)-trien-3β-ol + 2 H2O + 2 ferricytochrome b5 (EC 1.14.19.20)
   enzyme: Delta(7)-sterol 5(6)-desaturase, encoded by MtrunA17_Chr6g0457841, MtrunA17_Chr6g0457831, MtrunA17_Chr6g0457811
   enzyme: epi-sterol-desaturase, encoded by MtrunA17_Chr6g0457821, MtrunA17_Chr6g0457801
32. ergosta-5,7,24(28)-trien-3β-ol + NADPH + H+ => 24-methylenecholesterol + NADP+ (EC 1.3.1.21)
   no enzyme is linked to this step in the database
33. 24-methylenecholesterol => 24-methyldesmosterol
   no enzyme is linked to this step in the database
34. 24-methyldesmosterol + a reduced two electron carrier => 24-epi-campesterol + an oxidized electron carrier (EC 1.3)
   no enzyme is linked to this step in the database
35. 24-epi-campesterol + NADPH + H+ + dioxygen => brassicasterol + NADP+ + 2 H2O (EC 1.14.19.41)
   no enzyme is linked to this step in the database
36. H+ + 24-methyldesmosterol + NADPH => campesterol + NADP+ (EC 1.3)
   no enzyme is linked to this step in the database
   follows step 33
37. campesterol + NADP+ => H+ + crinosterol + NADPH (EC 1.3.1)
   no enzyme is linked to this step in the database

Genes (38): MtrunA17_Chr4g0035841, MtrunA17_Chr1g0152061, MtrunA17_Chr3g0135201, MtrunA17_Chr4g0049291, MtrunA17_Chr5g0411591, MtrunA17_Chr6g0463581, MtrunA17_Chr6g0463591, MtrunA17_Chr6g0463601, MtrunA17_Chr6g0463741, MtrunA17_Chr6g0463751, MtrunA17_Chr6g0463761, MtrunA17_Chr6g0463771, MtrunA17_Chr6g0463781, MtrunA17_Chr7g0240231, MtrunA17_Chr5g0396321, MtrunA17_Chr6g0486381, MtrunA17_Chr6g0486391, MtrunA17_Chr6g0486401, MtrunA17_Chr6g0486411, MtrunA17_Chr6g0488821, MtrunA17_Chr7g0238831, MtrunA17_Chr7g0238841, MtrunA17_Chr4g0033711, MtrunA17_Chr3g0136511, MtrunA17_Chr1g0157471, MtrunA17_Chr3g0116181, MtrunA17_Chr2g0321461, MtrunA17_Chr6g0461641, MtrunA17_Chr8g0334941, MtrunA17_Chr8g0334891, MtrunA17_Chr6g0484851, MtrunA17_Chr6g0484861, MtrunA17_Chr3g0143441, MtrunA17_Chr6g0457841, MtrunA17_Chr6g0457831, MtrunA17_Chr6g0457821, MtrunA17_Chr6g0457811, MtrunA17_Chr6g0457801

The pathway described above is: phytosterol biosynthesis (plants)

Identifier: PWY-2541
Pathway class: Triterpenoid Biosynthesis; Sterol Biosynthesis
Sub-pathways: epoxysqualene biosynthesis
Linked pathways: (2E,6E)-farnesyl diphosphate -> trans, trans-farnesyl diphosphate biosynthesis; campesterol -> brassinolide biosynthesis II -> brassinolide biosynthesis I
Evidence in the reference record: experimental
References: PMID 15377227, 9927639, 15078327, 10356290, 12215500, 11319028, 12100483

Summary (from the reference record of this pathway):
General Background Sterols are isoprenoid-derived molecules that have essential functions in eukaryotes in general, and in higher plants in particular. In vertebrates cholesterol is by far the major sterol, whereas a mixture of various sterols is present in higher plants: sitosterol (usually predominant), stigmasterol, campesterol, isofucosterol, brassicasterol and cholesterol. Sterols are present in three forms: free sterols (the major form with a free 3β-hydroxyl), steryl esters and steryl glucosides. Free sterols are integral components of the membrane lipid bilayer and thus interact with some molecular species of phosphoglycero(sphingo) lipids. The extent of this interaction plays a functional role in the regulation of membrane fluidity and permeability. Sterols have also been shown to play important roles in embryonic development of vertebrates and the formation of membrane microdomains (rafts), which may constitute signaling centers for multiple pathways [PMID 11278759]. Finally, sterols are precursors of compounds with a high physiological activity such as brassinosteroids, an important class of plant hormones involved in growth and development [PMID 8602526], ecdysteroids in invertebrates [PMID 7791536] and plants, and antheridiol and oogoniols, sexual pheromones of aquatic fungi belonging to the saprolegniale class [PMID 1913877]. In plants: The sterol biosynthesis pathway is essentially linear until reaching 24-methylene lophenol, with a bifurcation downstream of this compound that results in two main pathways leading to 24-methyl- and 24-ethyl-sterols. The simplicity of this pathway is essentially due to i) the relatively high substrate specificity of most enzymes from the postsqualene segment of the biosynthetic chain and ii) to the channeling of substrates/products through microdomains of the endoplasmic reticulum [PMID 15377227]. A number of minor sterols have been detected suggesting that in addition to the main sterol biosynthesis pathway depicted here a number of side pathways exist. Those compounds remain largely undetected until sterol biosynthesis inhibitors are used or genes encoding various enzymes of the biosynthesis pathways are mutated. Our knowledge of the sterol biosynthesis pathway in plants results largely from the study of Arabidopsis thaliana mutants and through detecting the accumulated intermediates and/or functional complementation of the mutant phenotypes with wild type genes. Key Notes on the Enzymes: i) Of the many enzymes involved in the sterol biosynthesis pathway, very few have been purified to homogeneity. Nonetheless many genes encoding those proteins have been cloned in Arabidopsis and have been expressed in heterologous systems where the substrate specificity of the corresponding enzymes has been assessed (see individual comments on particular enzymes). ii) One of the major rate-limiting steps of this pathway is the C-24 methylation of cycloartenol catalyzed by sterol methyltransferases 1 (SMT1). iii) The obtusifoliol 14α-demethylase OBT14DM (CYP51) from Zea mays (corn) has been described as a major potential herbicide target.
